Organism: Dictyostelium discoideum

Inferred computationally, by protein orthology, from the curated human pathway; names of forms and residue numbers follow that pathway's proteins.

Steps (the source gives no order; links and order are inferred where one step's product is used by another):

Reaction 1: SUMOylation of TOPORS with SUMO1
Reaction: SUMO1:C93-UBE2I + TOPORS (DDB_G0281183) → monoSUMO1-K560-TOPORS (DDB_G0281183) + ubc9
Location: nucleoplasm
Catalyst: SUMO1:C93-UBE2I, SUMO transferase activity (active unit: ubc9)
Where:
  SUMO1:C93-UBE2I = complex of SUMO1-C93-UBE2I (ubc9), Homologues of UBE2I-G97-SUMO1
  SUMO1-C93-UBE2I (ubc9): with S-(glycyl)-L-cysteine (Cys-Gly) at 93
  Homologues of UBE2I-G97-SUMO1 = any of UBE2I-G97-SUMO1 (DDB_G0267886), SUMO(2-97) {S-(glycyl)-L-cysteine (Cys-Gly) at 97}
  UBE2I-G97-SUMO1 (DDB_G0267886): with S-(glycyl)-L-cysteine (Cys-Gly) at 97
  monoSUMO1-K560-TOPORS (DDB_G0281183): with sumoylated lysine at 560
References, PMID: 14516784
Follows, from another pathway: Transfer of SUMO1 from E1 to UBE2I (UBC9)
Next: step 3

Reaction 2: SUMOylation of PIAS4 with SUMO1
Reaction: SUMO1:C93-UBE2I + Homologues of PIAS4 → Homologues of monoSUMO1-K35-PIAS4 + ubc9
Location: nucleoplasm
Catalyst: SUMO1:C93-UBE2I, SUMO transferase activity (active unit: ubc9)
Where:
  Homologues of PIAS4 = any of PIAS4 (DDB_G0280603), pisA (DDB_G0274743)(2-510)
  Homologues of monoSUMO1-K35-PIAS4 = any of monoSUMO1-K35-PIAS4 (DDB_G0280603), pisA (DDB_G0274743)(2-510) {sumoylated lysine at 35}
  monoSUMO1-K35-PIAS4 (DDB_G0280603): with sumoylated lysine at 35
References, PMID: 15831457
Follows, from another pathway: Transfer of SUMO1 from E1 to UBE2I (UBC9)
Next: step 3

Reaction 3: SUMOylation of UBE2I with SUMO1
Reaction: ubc9 + SUMO1:C93-UBE2I → ubc9 + ubc9 {sumoylated lysine at 14}
Location: nucleoplasm
Catalyst: SUMO1:C93-UBE2I, SUMO transferase activity (active unit: ubc9)
References, PMID: 18691969
Follows, from another pathway: Transfer of SUMO1 from E1 to UBE2I (UBC9)

Participating genes (6): DDB_G0267886, DDB_G0274743, DDB_G0280603, DDB_G0281183, SUMO, ubc9

Pathway: SUMOylation of SUMOylation proteins
Reactome R-DDI-4085377

Part of: SUMO E3 ligases SUMOylate target proteins

References, PMID: 20462400